# Lipid metabolism > lipid degradation > fatty acid degradation > core beta-oxidation > acyl CoA oxidase (ACX)

Organism: Schrenkiella parvula
Source: MapMan bin assignment (PLAZA 5.0)

Genes assigned to this bin (3):
- Sp1g05100
- Sp2g28190
- Sp5g10430

Identifier: 5.7.3.2.1
Parent bin: Lipid metabolism > lipid degradation > fatty acid degradation > core beta-oxidation
